# Redox homeostasis > ascorbate-based redox regulation > ascorbate metabolism > L-galactose biosynthesis pathway > L-galactose-1-phosphate phosphatase (VTC4)

Organism: Salvia bowleyana
Source: MapMan bin assignment (PLAZA 5.0)

Genes assigned to this bin (2):
- SalBow1G3229
- SalBow8G0659

Identifier: 10.5.6.1.6
Parent bin: Redox homeostasis > ascorbate-based redox regulation > ascorbate metabolism > L-galactose biosynthesis pathway
